A KEGG organism pathway
Organism: Vibrio vulnificus 93U204 (Prokaryotes > Bacteria > other Gammaproteobacteria > Vibrio)
The steps and any description are KEGG's general ones. This genome's genes are matched to them by orthology.

Reactions:
  L-Aspartate => 4-Phospho-L-aspartate. ATP + L-Aspartate <=> ADP + 4-Phospho-L-aspartate (R00480, EC 2.7.2.4). Catalysed by aspartate kinase: VV93_v1c25130, VV93_v1c26810; bifunctional aspartokinase / homoserine dehydrogenase 1: thrA (VV93_v1c05890); bifunctional aspartokinase / homoserine dehydrogenase 2: metL (VV93_v1c27350).
  Sulfate => Adenylyl sulfate. ATP + Sulfate <=> Diphosphate + Adenylyl sulfate (R00529, EC 2.7.7.4). Catalysed by sulfate adenylyltransferase subunit 1: cysN (VV93_v1c03820); sulfate adenylyltransferase subunit 2: cysD (VV93_v1c03810).
  Pyruvate + L-Aspartate 4-semialdehyde => (2S,4S)-4-Hydroxy-2,3,4,5-tetrahydrodipicolinate. L-Aspartate 4-semialdehyde + Pyruvate <=> (2S,4S)-4-Hydroxy-2,3,4,5-tetrahydrodipicolinate + H2O (R10147, EC 4.3.3.7). Catalysed by 4-hydroxy-tetrahydrodipicolinate synthase: dapA (VV93_v1c22060).
  (2S,4S)-4-Hydroxy-2,3,4,5-tetrahydrodipicolinate => 2,3,4,5-Tetrahydrodipicolinate. 2,3,4,5-Tetrahydrodipicolinate + NAD+ + H2O <=> (2S,4S)-4-Hydroxy-2,3,4,5-tetrahydrodipicolinate + NADH + H+ (R04198, EC 1.17.1.8). Catalysed by 4-hydroxy-tetrahydrodipicolinate reductase: VV93_v1c05660.
  (2S,4S)-4-Hydroxy-2,3,4,5-tetrahydrodipicolinate => 2,3,4,5-Tetrahydrodipicolinate. 2,3,4,5-Tetrahydrodipicolinate + NADP+ + H2O <=> (2S,4S)-4-Hydroxy-2,3,4,5-tetrahydrodipicolinate + NADPH + H+ (R04199, EC 1.17.1.8). Catalysed by 4-hydroxy-tetrahydrodipicolinate reductase: VV93_v1c05660.

Other genes on the map:
  VV93_v1c10910: aspartate-semialdehyde dehydrogenase [K00133; EC 1.2.1.11]
  VV93_v1c21300: aspartate-semialdehyde dehydrogenase [K00133; EC 1.2.1.11]

Compounds on the reference map, across all species:
S-Adenosyl-L-methionine; Pyruvate; L-Aspartate; Sulfate; L-Arginine; L-Serine; L-Tyrosine; L-Threonine; Adenylyl sulfate; L-Aspartate 4-semialdehyde; Isonocardicin A; 3-(4-Hydroxyphenyl)pyruvate; Nocardicin E; Nocardicin A; 4-Phospho-L-aspartate; (S)-4-Hydroxymandelate; 4-Hydroxyphenylglyoxylate; 2,3,4,5-Tetrahydrodipicolinate; N-Acetyl-L-2-amino-6-oxopimelate; L-4-Hydroxyphenylglycine; SQ 26180; Nocardicin C; Isonocardicin C; Nocardicin G; (2S,4S)-4-Hydroxy-2,3,4,5-tetrahydrodipicolinate; C20911; C20912; C20913; C20914; C20915; C20916; Tabtoxin; Tabtoxinine-beta-lactam; Isotabtoxin; Tabtoxinine-delta-lactam; N1-Acetyl-tabtoxinine-beta-lactam; Sulfazecin; MM 42842; 3alpha-Hydroxy-3-aminoacylmonobactamic acid

The pathway described above: Monobactam biosynthesis - Vibrio vulnificus 93U204
KEGG pathway vvl00261
Class: Metabolism > Biosynthesis of other secondary metabolites

Monobactams are beta-lactam antibiotics containing a monocyclic beta-lactam nucleus, which is structurally different from penicillin and cephalosporin core structures with another fused ring. This diagram shows biosynthesis of nocardicin A, a naturally occurring monobactam, via the pentapeptide formed by condensation of L-4-hydroxyphenylglycine (L-pHPG), L-arginine and L-serine. Other naturally occurring monobactams are also shown but the biosynthetic pathway is not yet fully characterized. Sulfazecin and other 3-aminomonobactamic acid derivatives are derived from serine or threonine, and tabtoxinine-beta-lactam is a phytotoxin. Aztreonam, a synthetic monobactam originally isolated as SQ 26,180 from Chromobacterium violaceum, is the first clinically used monobactam.

Related pathways:
  Alanine, aspartate and glutamate metabolism; Glycine, serine and threonine metabolism; Lysine biosynthesis; Phenylalanine, tyrosine and tryptophan biosynthesis
